Protoheme biosynthesis in Novilysobacter ciconiae

Class: Porphyrin-containing compound metabolism. Proteins placed by automatic annotation (unreviewed entries).

Sub-pathway: protoheme from protoporphyrin-IX
Step 1 of 1: protoporphyrin ferrochelatase (EC 4.98.1.1); coproporphyrin ferrochelatase (EC 4.99.1.9). Genes: hemH (INQ41_12390, A0A7S6UFK9)
  heme b + 2 H(+) = protoporphyrin IX + Fe(2+) [RHEA:22584]
  Fe-coproporphyrin III + 2 H(+) = coproporphyrin III + Fe(2+) [RHEA:49572]

Not placed at a step:
Other members. Genes: INQ41_00440 (A0A7S6ZS92)
